pAo_NRRL_3483 (panAsp-GEM), a genome-scale metabolic model of Aspergillus oryzae: subsystems with one or two reactions

Galactonic acid/Galactonate metabolism
- D-galactose + NAD(+) => D-galactono-1,4-lactone + NADH in the cytoplasm. Galactose 1-dehydrogenase (EC 1.1.1.48), encoded by cluster_2440 or cluster_455.
- D-galactonate <=> 2-dehydro-3-deoxy-D-galactonate + H2O in the cytoplasm. Galatonate dehydratase (EC 4.2.1.6), encoded by cluster_6490.

Cyanoamino acid metabolism
- gamma-amino-gamma-cyanobutanoate + 2 H2O => L-glutamate + NH3 in the cytoplasm. Nitrilase (EC 3.5.5.1), encoded by cluster_13072 or cluster_2168 or cluster_3517.
- alpha-aminopropiononitrile + 2 H2O => L-alanine + NH3 in the cytoplasm. Nitrilase (EC 3.5.5.1), encoded by cluster_13072 or cluster_2168 or cluster_3517.

Protein formation
- 0.095 L-alanine + 0.044 L-arginine + 0.046 L-asparagine + 0.046 L-aspartate + 0.011 L-cysteine + 0.08 L-glutamine + 0.08 L-glutamate + 0.094 glycine + 0.02 L-histidine + 0.045 L-isoleucine + 0.069 L-leucine + 0.057 L-lysine + 0.014 L-methionine + 0.031 L-phenylalanine + 0.047 L-proline + 0.066 L-serine + 0.048 L-threonine + 0.018 L-tryptophan + 0.028 L-tyrosine + 0.064 L-valine => protein in the cytoplasm. Protein formation, no gene assigned.

RNA formation
- 0.256 ATP + 0.196 CTP + 0.286 GTP + 0.262 UTP => ribonucleic acids in the cytoplasm. RNA formation, no gene assigned.

DNA formation
- 0.242 dATP + 0.258 dCTP + 0.258 dGTP + 0.242 dTTP => deoxyribonucleic acids in the cytoplasm. DNA formation, no gene assigned.

Acyl-ACP formation
- 0.272 palmitoyl-[acp] + 0.0051 hexadecenoyl-[acp] + 0.0304 stearoyl-[acp] + 0.1534 oleoyl-[acp] + 0.7077 octadecatrienoyl-[acp] => acyl-[acp] in the cytoplasm. Acyl-[acp] formation, no gene assigned.
- 0.5856 palmitoyl-[acp] + 0.0144 hexadecenoyl-[acp] + 0.0543 stearoyl-[acp] + 0.4261 oleoyl-[acp] + 2.0498 octadecatrienoyl-[acp] => acyl-[acp] (for phospholipids) in the cytoplasm. Acyl-[acp] formation (for phospholipids), no gene assigned.

Free fatty acid formation
- acyl-[acp] => free fatty acids + acyl-carrier protein in the cytoplasm. Free fatty acid formation, no gene assigned.

Biomass formation
- 1.5145 1,3-beta-D-glucan + 49 ATP + 0.40759 chitin + 0.02836 deoxyribonucleic acids + 0.01365 free fatty acids + 0.08952 glycerol + 0.00212 glycogen + 0.21333 D-mannitol + 0.00903 phosphatidylamine + 0.03356 phosphatidylcholines + 0.01468 phosphatidylethanolamines + 3.5008 protein + 0.00564 phosphatidylserine + 0.18259 ribonucleic acids + 0.02617 triglycerides + Cofactor => 49 ADP + biomass + 49 phosphate in the cytoplasm. Biomass formation, no gene assigned.

Amylase formation
- 0.078 L-alanine + 0.021 L-arginine + 0.054 L-asparagine + 0.086 L-aspartate + 4 ATP + 0.019 L-cysteine + 0.04 L-glutamine + 0.025 L-glutamate + 0.086 glycine + 0.015 L-histidine + 0.059 L-isoleucine + 0.071 L-leucine + 0.042 L-lysine + 0.019 L-methionine + 0.029 L-phenylalanine + 0.042 L-proline + 0.075 L-serine + 0.082 L-threonine + 0.021 L-tryptophan + 0.073 L-tyrosine + 0.065 L-valine => 4 ADP + alpha-amylase + 4 phosphate in the cytoplasm. Amylase formation, no gene assigned.

Protein+Amylase production
- 0.123 L-alanine + 0.051 L-arginine + 0.065 L-asparagine + 0.076 L-aspartate + 5.412 ATP + 0.018 L-cysteine + 0.094 L-glutamine + 0.089 L-glutamate + 0.124 glycine + 0.025 L-histidine + 0.066 L-isoleucine + 0.094 L-leucine + 0.072 L-lysine + 0.021 L-methionine + 0.041 L-phenylalanine + 0.062 L-proline + 0.092 L-serine + 0.077 L-threonine + 0.025 L-tryptophan + 0.054 L-tyrosine + 0.087 L-valine => 5.412 ADP + 5.412 phosphate + protein for biomass and amylase in the cytoplasm. Protein+Amylase production, no gene assigned.

Maintenance requirements (non-growth associated)
- ATP + H2O => ADP + phosphate in the cytoplasm. Maintenance requirements (non-growth associated), no gene assigned.

Glycerol phosphate shuttle
- sn-glycerol 3-phosphate [cytoplasm] => sn-glycerol 3-phosphate [mitochondrion]. Glycerol phosphate shuttle, no gene assigned.

Malate-Aspartate shuttle
- L-glutamate [cytoplasm] + L-aspartate [mitochondrion] <=> L-aspartate [cytoplasm] + L-glutamate [mitochondrion]. Aspartate shuttle, no gene assigned.
- (S)-malate [cytoplasm] + 2-oxoglutarate [mitochondrion] <=> 2-oxoglutarate [cytoplasm] + (S)-malate [mitochondrion]. Malate shuttle, no gene assigned.

Carnitine shuttle
- O-acetylcarnitine [cytoplasm] + carnitine [mitochondrion] => carnitine [cytoplasm] + O-acetylcarnitine [mitochondrion]. Carnitine carrier, encoded by cluster_12758.